Organism: Faecalicatena contorta. Proteins placed by automatic annotation (unreviewed entries).

Member: aldose 1-epimerase (EC 5.1.3.3). Genes: SAMN05216529_10120 (A0A316A2I0)
  alpha-D-glucose = beta-D-glucose [RHEA:10264]

Pathway: hexose metabolism (carbohydrate metabolism) in Faecalicatena contorta.
